L-alanine degradation via transaminase pathway in Mastacembelus armatus

Class: Amino-acid degradation. Proteins placed by automatic annotation (unreviewed entries).

Sub-pathway: pyruvate from L-alanine
Step 1 of 1: alanine transaminase (EC 2.6.1.2). Genes: ENSMAMG00000012836.2 (A0A3Q3M8R8), ENSMAMG00000014625.2 (A0A3Q3M986), ENSMAMG00000014576.2 (A0A3Q3MFX6), ENSMAMG00000017210.2 (A0A3Q3MKQ7), ENSMAMG00000014632.2 (A0A3Q3MLF1), GPT (A0A3Q3NDP0)
  L-alanine + 2-oxoglutarate = pyruvate + L-glutamate [RHEA:19453]
